# Protein homeostasis > ubiquitin-proteasome system > ubiquitin-fold protein conjugation > Cullin-based ubiquitylation complexes > SKP1-CUL1-FBX (SCF) E3 ubiquitin ligase complexes > adaptor protein exchange factor (CAND1)

Organism: Lactuca sativa
Source: MapMan bin assignment (PLAZA 5.0)

Genes assigned to this bin (1):
- Lsat_1_v5_gn_9_83361

Identifier: 19.2.2.8.1.5
Parent bin: Protein homeostasis > ubiquitin-proteasome system > ubiquitin-fold protein conjugation > Cullin-based ubiquitylation complexes > SKP1-CUL1-FBX (SCF) E3 ubiquitin ligase complexes
